Complex: Predicted complex GBP1-GBP3-GBP5
Organism: Homo sapiens
Complex Portal accession: CPX-19705

Components:
- GBP1 (Guanylate-binding protein 1, UniProt P32455)
- GBP5 (Guanylate-binding protein 5, UniProt Q96PP8)
- GBP3 (Guanylate-binding protein 3, UniProt Q9H0R5)

hu.MAP: huMAP3_00791.1
Evidence: machine learning method evidence used in automatic assertion (ECO:0008004)